One carbon pool by folate - Corynebacterium axilliensis
KEGG pathway caxi00670
Organism: Corynebacterium axilliensis (Prokaryotes > Bacteria > Actinomycetota > Corynebacterium)
Genes are placed on KEGG's reference pathway by orthology. The organism may not use every step.
Only part of this genome's gene assignments is listed here.
Class: Metabolism > Metabolism of cofactors and vitamins

## Reactions
Tetrahydrofolate <=> 5,10-Methylenetetrahydrofolate. 5,10-Methylenetetrahydrofolate + Glycine + H2O <=> Tetrahydrofolate + L-Serine (R00945, EC 2.1.2.1). Catalysed by glycine hydroxymethyltransferase: glyA (ACKFR8_00940).
L-Methionine => S-Adenosyl-L-methionine. Orthophosphate + Diphosphate + S-Adenosyl-L-methionine <=> ATP + L-Methionine + H2O (R00177, EC 2.5.1.6). Catalysed by S-adenosylmethionine synthetase: metK (ACKFR8_02280).
Tetrahydrofolate <=> 5,10-Methylenetetrahydrofolate. [Protein]-S8-aminomethyldihydrolipoyllysine + Tetrahydrofolate <=> Dihydrolipoylprotein + 5,10-Methylenetetrahydrofolate + Ammonia (R04125, EC 2.1.2.10). Catalysed by glycine cleavage system T protein (aminomethyltransferase): gcvT (ACKFR8_04970).
5,10-Methenyltetrahydrofolate => Folinic acid. Folinic acid <=> 5,10-Methenyltetrahydrofolate + H2O (R02300, EC 2.1.2.10). Catalysed by glycine cleavage system T protein (aminomethyltransferase): gcvT.

## Other genes on the map
lpdA (ACKFR8_10275): dihydrolipoyl dehydrogenase [K00382; EC 1.8.1.4]
